Organism: Micromonospora humi. Proteins placed by automatic annotation (unreviewed entries).

Member: N-acetylmuramic acid 6-phosphate etherase (EC 4.2.1.126). Genes: murQ (GA0070213_11477, A0A1C5JV34)
  N-acetyl-D-muramate 6-phosphate + H2O = N-acetyl-D-glucosamine 6-phosphate + (R)-lactate [RHEA:26410]

Pathway: N-acetylmuramate degradation (amino-sugar metabolism) in Micromonospora humi.
